Porphyrin metabolism - Ectopseudomonas chengduensis
KEGG pathway pche00860
Organism: Ectopseudomonas chengduensis (Prokaryotes > Bacteria > other Gammaproteobacteria > Ectopseudomonas)
Derived from the reference map by orthology, which does not show that the pathway is active here.
Class: Metabolism > Metabolism of cofactors and vitamins

Porphyrins are a group of chemical compounds with the backbone ring structure consisting of four linked pyrrole units. Metal complexes of porphyrins, as well as those of corrinoids with the one-carbon shorter ring structure, play important biological roles. They include iron-containing heme, magnesium-containing chlorophyll, nickel-containing coenzyme F430 and cobalt-containing cobamide (such as vitamin B12 coenzyme) as shown in this map.

Heme biosynthesis, plants and bacteria, glutamate => heme (module M00121, complete in this genome):
Step 1: L-Glutamate => L-Glutamyl-tRNA(Glu). tRNA(Glu) + L-Glutamate + ATP <=> L-Glutamyl-tRNA(Glu) + Diphosphate + AMP (R05578, EC 6.1.1.17). Catalysed by glutamyl-tRNA synthetase: gltX (QYM18_17445).
Step 2: L-Glutamyl-tRNA(Glu) => (S)-4-Amino-5-oxopentanoate. L-Glutamyl-tRNA(Glu) + NADPH + H+ <=> (S)-4-Amino-5-oxopentanoate + tRNA(Glu) + NADP+ (R04109, EC 1.2.1.70). Catalysed by glutamyl-tRNA reductase: hemA (QYM18_13020).
Step 3: (S)-4-Amino-5-oxopentanoate => 5-Aminolevulinate. 5-Aminolevulinate <=> (S)-4-Amino-5-oxopentanoate (R02272, EC 5.4.3.8). Catalysed by glutamate-1-semialdehyde 2,1-aminomutase: QYM18_07260, hemL (QYM18_03505).
Step 4: 5-Aminolevulinate => Porphobilinogen. 2 5-Aminolevulinate <=> Porphobilinogen + 2 H2O (R00036, EC 4.2.1.24). Catalysed by porphobilinogen synthase: hemB (QYM18_09255).
Step 5: Porphobilinogen => Hydroxymethylbilane. 4 Porphobilinogen + H2O <=> Hydroxymethylbilane + 4 Ammonia (R00084, EC 2.5.1.61). Catalysed by hydroxymethylbilane synthase: hemC (QYM18_09155).
Step 6: Hydroxymethylbilane => Uroporphyrinogen III. Hydroxymethylbilane <=> Uroporphyrinogen III + H2O (R03165, EC 4.2.1.75). Catalysed by uroporphyrinogen-III synthase: QYM18_09160.
Step 7: Uroporphyrinogen III => Coproporphyrinogen III. Uroporphyrinogen III <=> Coproporphyrinogen III + 4 CO2 (R03197, EC 4.1.1.37). Catalysed by uroporphyrinogen decarboxylase: hemE (QYM18_10415).
Step 8: Coproporphyrinogen III => Protoporphyrinogen IX. Coproporphyrinogen III + Oxygen <=> Protoporphyrinogen IX + 2 CO2 + 2 H2O (R03220, EC 1.3.3.3). Catalysed by coproporphyrinogen III oxidase: hemF (QYM18_07905). Alternatively: Coproporphyrinogen III + 2 S-Adenosyl-L-methionine <=> Protoporphyrinogen IX + 2 CO2 + 2 L-Methionine + 2 5'-Deoxyadenosine (R06895, EC 1.3.98.3). Catalysed by oxygen-independent coproporphyrinogen III oxidase: hemN (QYM18_18120).
Step 9: Protoporphyrinogen IX => Protoporphyrin. Protoporphyrinogen IX + 3 Acceptor <=> Protoporphyrin + 3 Reduced acceptor (R12605, EC 1.3.99.-). Catalysed by protoporphyrinogen IX oxidase: hemJ (QYM18_04545), QYM18_20190.
Step 10: Protoporphyrin => Heme. Protoporphyrin + Fe2+ <=> Heme + 2 H+ (R00310, EC 4.98.1.1). Catalysed by protoporphyrin/coproporphyrin ferrochelatase: hemH (QYM18_13115).

Cobalamin biosynthesis, cobyrinate a,c-diamide => cobalamin (module M00122, complete in this genome):
Step 1: Cob(II)yrinate a,c diamide => Adenosyl cobyrinate a,c diamide. 2 ATP + 2 Cob(II)yrinate a,c diamide + [Reduced NADPH---hemoprotein reductase] <=> 2 Triphosphate + 2 Adenosyl cobyrinate a,c diamide + [Oxidized NADPH---hemoprotein reductase] (R12184, EC 2.5.1.17). Catalysed by cob(I)alamin adenosyltransferase: QYM18_12515; cob(I)alamin adenosyltransferase: cobO (QYM18_16720).
Step 2: Adenosyl cobyrinate a,c diamide => Adenosyl cobyrinate hexaamide. Adenosyl cobyrinate a,c diamide + 4 L-Glutamine + 4 ATP + 4 H2O <=> Adenosyl cobyrinate hexaamide + 4 L-Glutamate + 4 Orthophosphate + 4 ADP (R05225, EC 6.3.5.10). Catalysed by adenosylcobyric acid synthase: QYM18_16745.
Step 3: Adenosyl cobyrinate hexaamide => Adenosyl cobinamide. ATP + Adenosyl cobyrinate hexaamide + (R)-1-Aminopropan-2-ol <=> ADP + Orthophosphate + Adenosyl cobinamide (R07302, EC 6.3.1.10). Catalysed by cobalamin biosynthesis protein CobC: cobD (QYM18_16740); adenosylcobinamide-phosphate synthase: cbiB (QYM18_16735).
Step 4: Adenosyl cobinamide => Adenosyl cobinamide phosphate. Adenosyl cobinamide + ATP <=> Adenosyl cobinamide phosphate + ADP (R05221, EC 2.7.1.156). Catalysed by adenosylcobinamide kinase / adenosylcobinamide-phosphate guanylyltransferase: cobU (QYM18_16750). Alternatively: Adenosyl cobinamide + GTP <=> Adenosyl cobinamide phosphate + GDP (R06558, EC 2.7.1.156). Catalysed by adenosylcobinamide kinase / adenosylcobinamide-phosphate guanylyltransferase: cobU.
Alternative to steps 3-4: Adenosyl cobyrinate hexaamide => Adenosyl cobinamide phosphate. Adenosyl cobyrinate hexaamide + D-1-Aminopropan-2-ol O-phosphate + ATP <=> Adenosyl cobinamide phosphate + ADP + Orthophosphate (R06529, EC 6.3.1.10). Catalysed by cobalamin biosynthesis protein CobC: cobD; adenosylcobinamide-phosphate synthase: cbiB.
Step 5: Adenosyl cobinamide phosphate => Adenosine-GDP-cobinamide. Adenosyl cobinamide phosphate + GTP <=> Adenosine-GDP-cobinamide + Diphosphate (R05222, EC 2.7.7.62). Catalysed by adenosylcobinamide kinase / adenosylcobinamide-phosphate guanylyltransferase: cobU.
Step 6: New starting compound: Dimethylbenzimidazole => N1-(5-Phospho-alpha-D-ribosyl)-5,6-dimethylbenzimidazole. Nicotinate D-ribonucleotide + Dimethylbenzimidazole <=> Nicotinate + N1-(5-Phospho-alpha-D-ribosyl)-5,6-dimethylbenzimidazole + H+ (R04148, EC 2.4.2.21). Catalysed by nicotinate-nucleotide--dimethylbenzimidazole phosphoribosyltransferase: cobT (QYM18_16755).
Step 7: N1-(5-Phospho-alpha-D-ribosyl)-5,6-dimethylbenzimidazole => alpha-Ribazole. N1-(5-Phospho-alpha-D-ribosyl)-5,6-dimethylbenzimidazole + H2O <=> alpha-Ribazole + Orthophosphate (R04594, EC 3.1.3.73). Catalysed by alpha-ribazole phosphatase: cobC (QYM18_16760).
Step 8: Adenosine-GDP-cobinamide + alpha-Ribazole => Cobamide coenzyme. Cobamide coenzyme + GMP <=> Adenosine-GDP-cobinamide + alpha-Ribazole (R05223, EC 2.7.8.26). Catalysed by adenosylcobinamide-GDP ribazoletransferase: QYM18_16765.

Siroheme biosynthesis, glutamyl-tRNA => siroheme (module M00846, complete in this genome):
Step 1: L-Glutamyl-tRNA(Glu) => (S)-4-Amino-5-oxopentanoate. Reaction R04109 (hemA), as in step 2 of module M00121.
Step 2: (S)-4-Amino-5-oxopentanoate => 5-Aminolevulinate. Reaction R02272 (QYM18_07260, hemL), as in step 3 of module M00121.
Step 3: 5-Aminolevulinate => Porphobilinogen. Reaction R00036 (hemB), as in step 4 of module M00121.
Step 4: Porphobilinogen => Hydroxymethylbilane. Reaction R00084 (hemC), as in step 5 of module M00121.
Step 5: Hydroxymethylbilane => Uroporphyrinogen III. Reaction R03165 (QYM18_09160), as in step 6 of module M00121.
Step 6: Uroporphyrinogen III => Precorrin 2. 2 S-Adenosyl-L-methionine + Uroporphyrinogen III <=> 2 S-Adenosyl-L-homocysteine + Precorrin 2 (R03194, EC 2.1.1.107). Catalysed by uroporphyrin-III C-methyltransferase / precorrin-2 dehydrogenase / sirohydrochlorin ferrochelatase: cysG (QYM18_18940); uroporphyrin-III C-methyltransferase: cobA (QYM18_20560); uroporphyrin-III C-methyltransferase: QYM18_09165.
Step 7: Precorrin 2 => Sirohydrochlorin. Precorrin 2 + NAD+ <=> Sirohydrochlorin + NADH + H+ (R03947, EC 1.3.1.76). Catalysed by uroporphyrin-III C-methyltransferase / precorrin-2 dehydrogenase / sirohydrochlorin ferrochelatase: cysG.
Step 8: Sirohydrochlorin => Siroheme. Siroheme + 2 H+ <=> Fe2+ + Sirohydrochlorin (R02864, EC 4.99.1.4). Catalysed by uroporphyrin-III C-methyltransferase / precorrin-2 dehydrogenase / sirohydrochlorin ferrochelatase: cysG.

Cobalamin biosynthesis, aerobic, uroporphyrinogen III => precorrin 2 => cobyrinate a,c-diamide (module M00925, partly present):
Step 1: Uroporphyrinogen III => Precorrin 2. Reaction R03194 (cysG, cobA, QYM18_09165), as in step 6 of module M00846.
Step 2: Precorrin 2 => Precorrin 3A. S-Adenosyl-L-methionine + Precorrin 2 <=> S-Adenosyl-L-homocysteine + Precorrin 3A + H+ (R03948, EC 2.1.1.130). Catalysed by precorrin-2/cobalt-factor-2 C20-methyltransferase: QYM18_07460.
Step 3: Precorrin 3A => Precorrin 3B. Precorrin 3A + Oxygen + NADH + H+ <=> Precorrin 3B + NAD+ + H2O (R05217, EC 1.14.13.83). Catalysed by precorrin-3B synthase: cobG (QYM18_07450).
Step 4: Precorrin 3B => Precorrin 4. S-Adenosyl-L-methionine + Precorrin 3B <=> S-Adenosyl-L-homocysteine + Precorrin 4 (R05180, EC 2.1.1.131). Catalysed by cobalt-precorrin 5A hydrolase / cobalt-factor III methyltransferase / precorrin-3B C17-methyltransferase: cobJ (QYM18_07465).
Step 5: Precorrin 4 => Precorrin 5. S-Adenosyl-L-methionine + Precorrin 4 <=> S-Adenosyl-L-homocysteine + Precorrin 5 (R05181, EC 2.1.1.133). Catalysed by precorrin-4/cobalt-precorrin-4 C11-methyltransferase: cobM (QYM18_07555).
Step 6: Precorrin 5 => Precorrin 6X. Precorrin 6X + Acetate + S-Adenosyl-L-homocysteine <=> Precorrin 5 + S-Adenosyl-L-methionine + H2O (R05219, EC 2.1.1.152). Catalysed by precorrin-6A synthase: cobF (QYM18_07525).
Step 7: Precorrin 6X => Precorrin 6Y. Precorrin 6Y + NADP+ <=> Precorrin 6X + NADPH + H+ (R05150, EC 1.3.1.54). Catalysed by precorrin-6A/cobalt-precorrin-6A reductase: QYM18_07440.
Step 8: Precorrin 6Y => Precorrin 8X. 2 S-Adenosyl-L-methionine + Precorrin 6Y <=> 2 S-Adenosyl-L-homocysteine + Precorrin 8X + CO2 (R05149, EC 2.1.1.132). Catalysed by precorrin-6B C5,15-methyltransferase / cobalt-precorrin-6B C5,C15-methyltransferase: cbiE (QYM18_07445).
Step 9: Precorrin 8X <=> Hydrogenobyrinate (R05177, EC 5.4.99.61). Catalysed by precorrin-8X/cobalt-precorrin-8 methylmutase: QYM18_07455.
Step 10: Hydrogenobyrinate => Hydrogenobyrinate a,c diamide. Hydrogenobyrinate + 2 L-Glutamine + 2 ATP + 2 H2O <=> Hydrogenobyrinate a,c diamide + 2 Orthophosphate + 2 L-Glutamate + 2 ADP (R05224, EC 6.3.5.9). Catalysed by cobyrinic acid a,c-diamide synthase: QYM18_16725.
Step 11: Hydrogenobyrinate a,c diamide => Cob(II)yrinate a,c diamide. Hydrogenobyrinate a,c diamide + Cobalt ion + ATP + H2O <=> Cob(II)yrinate a,c diamide + Orthophosphate + ADP + H+ (R05227, EC 6.6.1.2). Catalysed by cobaltochelatase CobN: cobN (QYM18_07540).

Cobalamin biosynthesis, anaerobic, uroporphyrinogen III => sirohydrochlorin => cobyrinate a,c-diamide (module M00924, partly present):
Step 1: Uroporphyrinogen III => Precorrin 2. Reaction R03194 (cysG, cobA, QYM18_09165), as in step 6 of module M00846.
Step 2: Precorrin 2 => Sirohydrochlorin. Reaction R03947 (cysG), as in step 7 of module M00846.
Step 3: Sirohydrochlorin => Cobalt-sirohydrochlorin. Reaction R05807. No gene is listed for this step.
Step 4: Cobalt-sirohydrochlorin => Cobalt-factor III. Cobalt-sirohydrochlorin + S-Adenosyl-L-methionine <=> Cobalt-factor III + S-Adenosyl-L-homocysteine (R05808, EC 2.1.1.151). Catalysed by precorrin-2/cobalt-factor-2 C20-methyltransferase: QYM18_07460.
Step 5: Cobalt-factor III => Cobalt-precorrin 4. S-Adenosyl-L-methionine + Cobalt-factor III + Reduced acceptor <=> S-Adenosyl-L-homocysteine + Cobalt-precorrin 4 + Acceptor (R11580, EC 2.1.1.272). Catalysed by cobalt-precorrin 5A hydrolase / cobalt-factor III methyltransferase / precorrin-3B C17-methyltransferase: cobJ.
Step 6: Cobalt-precorrin 4 => Cobalt-precorrin 5A. Cobalt-precorrin 4 + S-Adenosyl-L-methionine <=> Cobalt-precorrin 5A + S-Adenosyl-L-homocysteine (R05810, EC 2.1.1.271). Catalysed by precorrin-4/cobalt-precorrin-4 C11-methyltransferase: cobM.
Step 7: Cobalt-precorrin 5A => Cobalt-precorrin 5B. Cobalt-precorrin 5A + H2O <=> Cobalt-precorrin 5B + Acetaldehyde (R07772, EC 3.7.1.12). Catalysed by cobalt-precorrin 5A hydrolase: QYM18_07550; cobalt-precorrin 5A hydrolase / cobalt-factor III methyltransferase / precorrin-3B C17-methyltransferase: cobJ.
Step 8: Cobalt-precorrin 5B => Cobalt-precorrin 6. Reaction R07773. No gene is listed for this step.
Step 9: Cobalt-precorrin 6 => Cobalt-dihydro-precorrin 6. Cobalt-precorrin 6 + NADH + H+ <=> Cobalt-dihydro-precorrin 6 + NAD+ (R05812, EC 1.3.1.106). Catalysed by precorrin-6A/cobalt-precorrin-6A reductase: QYM18_07440.
Step 10: Cobalt-dihydro-precorrin 6 => Cobalt-precorrin 7. Cobalt-dihydro-precorrin 6 + S-Adenosyl-L-methionine <=> Cobalt-precorrin 7 + S-Adenosyl-L-homocysteine + CO2 (R07774, EC 2.1.1.196). Catalysed by precorrin-6B C5,15-methyltransferase / cobalt-precorrin-6B C5,C15-methyltransferase: cbiE.
Step 11: Cobalt-precorrin 7 => Cobalt-precorrin 8. Cobalt-precorrin 7 + S-Adenosyl-L-methionine <=> Cobalt-precorrin 8 + S-Adenosyl-L-homocysteine (R07775, EC 2.1.1.289). Catalysed by precorrin-6B C5,15-methyltransferase / cobalt-precorrin-6B C5,C15-methyltransferase: cbiE.
Step 12: Cobalt-precorrin 8 <=> Cobyrinate (R05814, EC 5.4.99.60). Catalysed by precorrin-8X/cobalt-precorrin-8 methylmutase: QYM18_07455.
Step 13: Cobyrinate => Cob(II)yrinate a,c diamide. Cobyrinate + 2 L-Glutamine + 2 ATP + 2 H2O <=> Cob(II)yrinate a,c diamide + 2 L-Glutamate + 2 ADP + 2 Orthophosphate (R05815, EC 6.3.5.11). Catalysed by cobyrinic acid a,c-diamide synthase: QYM18_16725.

Further reactions:
Coproporphyrin III => Fe-coproporphyrin III. Fe-coproporphyrin III + 2 H+ <=> Coproporphyrin III + Fe2+ (R11329, EC 4.99.1.9). Catalysed by protoporphyrin/coproporphyrin ferrochelatase: hemH.
Cob(I)yrinate a,c diamide => Adenosyl cobyrinate a,c diamide. Cob(I)yrinate a,c diamide + ATP <=> Adenosyl cobyrinate a,c diamide + Triphosphate (R05220, EC 2.5.1.17). Catalysed by cob(I)alamin adenosyltransferase: QYM18_12515; cob(I)alamin adenosyltransferase: cobO.
Uroporphyrinogen I => Coproporphyrinogen I. Uroporphyrinogen I <=> Coproporphyrinogen I + 4 CO2 (R04972, EC 4.1.1.37). Catalysed by uroporphyrinogen decarboxylase: hemE.
Protoporphyrin => Magnesium protoporphyrin. ATP + Protoporphyrin + Magnesium cation + H2O <=> ADP + Orthophosphate + Magnesium protoporphyrin + 2 H+ (R03877, EC 6.6.1.1). Catalysed by magnesium chelatase subunit I: QYM18_07535.
Fe2+ => Fe3+. Oxygen + 4 Fe2+ + 4 H+ <=> 4 Fe3+ + 2 H2O (R00078, EC 1.16.3.1). Catalysed by bacterioferritin: bfr (QYM18_01320), bfr (QYM18_04235).
Heme => Heme O. Heme + H2O + trans,trans-Farnesyl diphosphate <=> Heme O + Diphosphate (R07411, EC 2.5.1.141). Catalysed by heme o synthase: cyoE (QYM18_08380), cyoE (QYM18_15355).
Heme O => Heme A. Heme O + H2O + 2 Acceptor <=> Heme A + 2 Reduced acceptor (R07412, EC 1.17.99.9). Catalysed by heme a synthase: QYM18_08375.
Heme => Biliverdin-IX-delta + Fe2+. Heme + 3 Reduced acceptor + 3 Oxygen <=> Biliverdin-IX-delta + CO + Fe2+ + 3 Acceptor + 3 H2O (R11816, EC 1.14.99.58). Catalysed by heme oxygenase (biliverdin-IX-beta and delta-forming): QYM18_07185; heme oxygenase (biliverdin-IX-beta and delta-forming): QYM18_02970.
Heme => Biliverdin-IX-beta + Fe2+. Heme + 3 Reduced acceptor + 3 Oxygen <=> Biliverdin-IX-beta + CO + Fe2+ + 3 Acceptor + 3 H2O (R11817, EC 1.14.99.58). Catalysed by heme oxygenase (biliverdin-IX-beta and delta-forming): QYM18_07185; heme oxygenase (biliverdin-IX-beta and delta-forming): QYM18_02970.
Cob(I)alamin => Cobamide coenzyme. ATP + Cob(I)alamin <=> Triphosphate + Cobamide coenzyme (R01492, EC 2.5.1.17). Catalysed by cob(I)alamin adenosyltransferase: QYM18_12515; cob(I)alamin adenosyltransferase: cobO.
Cobinamide => Adenosyl cobinamide. ATP + Cobinamide <=> Triphosphate + Adenosyl cobinamide (R07268, EC 2.5.1.17). Catalysed by cob(I)alamin adenosyltransferase: QYM18_12515; cob(I)alamin adenosyltransferase: cobO.

Modules complete in this genome:
Heme biosynthesis, plants and bacteria, glutamate => heme (M00121)
Cobalamin biosynthesis, cobyrinate a,c-diamide => cobalamin (M00122)
Siroheme biosynthesis, glutamyl-tRNA => siroheme (M00846)
